Organism: Salarias fasciatus. Proteins placed by automatic annotation (unreviewed entries).

Sub-pathway: L-kynurenine from L-tryptophan
Step 1 of 2: tryptophan 2,3-dioxygenase (EC 1.13.11.11). Genes: tdo2a (A0A672HRF7)
  L-tryptophan + O2 = N-formyl-L-kynurenine [RHEA:24536]
Step 2 of 2: arylformamidase (EC 3.5.1.9). Genes: afmid (A0A672F9J2)
  N-formyl-L-kynurenine + H2O = L-kynurenine + formate + H(+) [RHEA:13009]

Pathway: L-tryptophan degradation via kynurenine pathway (amino-acid degradation) in Salarias fasciatus.
